FMN biosynthesis in Talaromyces marneffei ATCC 18224

Class: Cofactor biosynthesis. Proteins placed by automatic annotation (unreviewed entries).

Sub-pathway: FMN from riboflavin (ATP route)
Step 1 of 1: riboflavin kinase (EC 2.7.1.26). Genes: PMAA_028960 (B6Q3B5)
  riboflavin + ATP = FMN + ADP + H(+) [RHEA:14357]
